Activation of kainate receptors upon glutamate binding

Organism: Xenopus tropicalis
Source: Reactome R-XTR-451326; GO: chemical synaptic transmission (GO:0007268)

Inferred computationally, by protein orthology, from the curated human pathway; names of forms and residue numbers follow that pathway's proteins.

PMID: 18793656

Parent pathway: Neurotransmitter receptors and postsynaptic signal transmission
Contains the pathways:
- Presynaptic function of Kainate receptors
- Ionotropic activity of kainate receptors

Participating genes (sub-pathways included) (3): grik1, grik2, grik3